One subsystem of Path2Models BMID000000140317, a genome-scale metabolic model of Equus caballus: 24 reactions and 40 genes.
The model assigns no subsystems; reactions are grouped by the KEGG pathway of their KEGG reaction, so a group may be only a fragment of its pathway. Arrows are two-way because the pipeline did not curate directions.

1. 10-Formyltetrahydrofolate:L-methionyl-tRNA N-formyltransferase, EC 2.1.2.9
   (6S)-5,6,7,8-tetrahydrofolate + N-formylmethionyl-tRNA(fMet) ⇌ 10-formyltetrahydrofolate(2-) + Met-tRNA(Met)  (intracellular)
   Genes: MTFMT
   KEGG R03940

2. L-Methionine:tRNAMet ligase (AMP-forming), EC 6.1.1.10
   H(+) + diphosphate(3-) + AMP + Met-tRNA(Met) ⇌ ATP + L-methionine zwitterion + tRNA(Met)  (intracellular)
   Genes: MARS1
   KEGG R03659

3. L-glutamate:tRNA(Glu) ligase (AMP-forming), EC 6.1.1.17, 6.1.1.24
   ATP + L-glutamate + tRNA(Glu) ⇌ diphosphate(3-) + AMP + L-glutamyl-tRNA(Glu)  (intracellular)
   Genes: EPRS1 or EARS2
   KEGG R05578

4. L-Isoleucine:tRNA(Ile) ligase (AMP-forming), EC 6.1.1.5
   H(+) + diphosphate(3-) + AMP + L-isoleucyl-tRNA(Ile) ⇌ L-isoleucine zwitterion + ATP + tRNA(Ile)  (intracellular)
   Genes: IARS2 or IARS1
   KEGG R03656

5. L-Asparagine:tRNA(Asn) ligase (AMP-forming), EC 6.1.1.22
   H(+) + diphosphate(3-) + AMP + Asn-tRNA(Asn) ⇌ L-asparagine zwitterion + ATP + tRNA(Asn)  (intracellular)
   Genes: NARS1 or NARS2
   KEGG R03648

6. L-Histidine:tRNA(His) ligase (AMP-forming), EC 6.1.1.21
   H(+) + diphosphate(3-) + AMP + L-histidyl-tRNA(His) ⇌ L-histidine zwitterion + ATP + tRNA(His)  (intracellular)
   Genes: HARS1 or HARS2
   KEGG R03655

7. L-Phenylalanine:tRNA(Ala) ligase (AMP-forming), EC 6.1.1.20
   H(+) + diphosphate(3-) + AMP + L-phenylalanyl-tRNA(Phe) ⇌ ATP + tRNA(Phe) + L-phenylalanine  (intracellular)
   Genes: FARS2 or FARSB or FARSA
   KEGG R03660

8. L-Arginine:tRNA(Arg) ligase (AMP-forming), EC 6.1.1.19
   2 H(+) + diphosphate(3-) + AMP + Arg-tRNA(Arg) ⇌ ATP + L-argininium(1+) + tRNA(Arg)  (intracellular)
   Genes: RARS1 or RARS2
   KEGG R03646

9. L-Glutamine:tRNA(Gln) ligase (AMP-forming), EC 6.1.1.18
   H(+) + diphosphate(3-) + AMP + Gln-tRNA(Gln) ⇌ ATP + L-glutamine zwitterion + tRNA(Gln)  (intracellular)
   Genes: QARS1
   KEGG R03652

10. L-Cysteine:tRNA(Cys) ligase (AMP-forming), EC 6.1.1.16
   H(+) + ATP + L-cysteine zwitterion + tRNA(Cys) ⇌ diphosphate(3-) + AMP + L-cysteinyl-tRNA(Cys)  (intracellular)
   Genes: CARS1 or CARS2
   KEGG R03650

11. glycine:tRNA(Gly) ligase (AMP-forming), EC 6.1.1.14
   H(+) + diphosphate(3-) + AMP + glycyl-tRNA(Gly) ⇌ glycine + ATP + tRNA(Gly)  (intracellular)
   Genes: GARS1
   KEGG R03654

12. L-Aspartate:tRNA(Asp) ligase (AMP-forming), EC 6.1.1.12, 6.1.1.23
   ATP + L-aspartate(1-) + tRNA(Asp) ⇌ diphosphate(3-) + AMP + L-aspartyl-tRNA(Asn)  (intracellular)
   Genes: DARS1 or DARS2
   KEGG R05577

13. L-Serine:tRNA(Ser) ligase (AMP-forming), EC 6.1.1.11
   H(+) + diphosphate(3-) + AMP + L-seryl-tRNA(Ser) ⇌ ATP + L-serine + tRNA(Ser)  (intracellular)
   Genes: SARS1 or SARS2
   KEGG R03662

14. L-serine:tRNASec ligase (AMP-forming), EC 6.1.1.11
   H(+) + ATP + L-serine + tRNA(Sec) ⇌ diphosphate(3-) + AMP + L-seryl-tRNA(Sec)  (intracellular)
   Genes: SARS1 or SARS2
   KEGG R08218

15. L-Valine:tRNAVal ligase (AMP-forming), EC 6.1.1.9
   H(+) + diphosphate(3-) + AMP + L-valyl-tRNA(Val) ⇌ L-valine zwitterion + ATP + tRNA(Val)  (intracellular)
   Genes: VARS2 or VARS1
   KEGG R03665

16. L-Alanine:tRNA(Ala) ligase (AMP-forming), EC 6.1.1.7
   H(+) + diphosphate(3-) + AMP + Ala-tRNA(Ala) ⇌ ATP + L-alanine zwitterion + tRNA(Ala)  (intracellular)
   Genes: AARS1 or AARS2
   KEGG R03038

17. L-Lysine:tRNALys ligase (AMP-forming), EC 6.1.1.6
   H(+) + ATP + L-lysinium(1+) + MNXM95609 ⇌ diphosphate(3-) + AMP + L-lysyl-tRNA(Lys)  (intracellular)
   Genes: KARS1
   KEGG R03658

18. L-Leucine:tRNA(Leu) ligase (AMP-forming), EC 6.1.1.4
   H(+) + diphosphate(3-) + AMP + Leu-tRNA(Leu) ⇌ L-leucine zwitterion + ATP + tRNA(Leu)  (intracellular)
   Genes: LARS2 or LARS1
   KEGG R03657

19. L-Threonine:tRNA(Thr) ligase (AMP-forming), EC 6.1.1.3
   H(+) + diphosphate(3-) + AMP + L-threonyl-tRNA(Thr) ⇌ L-threonine zwitterion + ATP + tRNA(Thr)  (intracellular)
   Genes: TARS3 or TARS2 or TARS1
   KEGG R03663

20. L-Tryptophan -tRNA(Trp) ligase (AMP-forming), EC 6.1.1.2
   H(+) + diphosphate(3-) + AMP + L-tryptophyl-tRNA(Trp) ⇌ ATP + tRNA(Trp) + L-tryptophan zwitterion  (intracellular)
   Genes: WARS1 or WARS2
   KEGG R03664

21. L-Tyrosine:tRNA(Tyr) ligase (AMP-forming), EC 6.1.1.1
   H(+) + diphosphate(3-) + AMP + L-tyrosyl-tRNA(Tyr) ⇌ ATP + L-tyrosine zwitterion + tRNA(Tyr)  (intracellular)
   Genes: YARS2 or YARS1
   KEGG R02918

22. L-proline:tRNA(Pro) ligase (AMP-forming), EC 6.1.1.15
   H(+) + diphosphate(3-) + AMP + L-prolyl-tRNA(Pro) ⇌ L-proline + ATP + tRNA(Pro)  (intracellular)
   Genes: EPRS1 or PARS2
   KEGG R03661

23. L-seryl-tRNA(Sec) kinase, EC 2.7.1.164
   ATP + L-seryl-tRNA(Sec) ⇌ O-Phosphoseryl-tRNA(Sec) + ADP  (intracellular)
   Genes: PSTK
   KEGG R08223

24. selenophosphate:O-phospho-L-seryl-tRNA(Sec) selenium transferase, EC 2.9.1.2
   selenophosphate + H2O + O-Phosphoseryl-tRNA(Sec) ⇌ 2 phosphate + L-selenocysteinyl-tRNA(Sec)  (intracellular)
   Genes: SEPSECS
   KEGG R08224

Subsystem: Aminoacyl-tRNA biosynthesis